inosine-5'-phosphate biosynthesis II

Organism: Zea mays Ms71
Source: MaizeGDB_E2P2_Ms71 E2P2 pathway table (computationally predicted pathway/genome database)

Identifier: PWY-6124
Synonyms: IMP biosynthesis II
Pathway class: Inosine-5'-phosphate Biosynthesis
Linked pathways: 5-amino-1-(5-phospho-β-D-ribosyl)imidazole -> 5-Aminoimidazole Ribonucleotide Biosynthesis
Evidence in the reference record: computational

Summary (from the reference record of this pathway):
Summary from MetaCyc: De novo biosynthesis of purines starts with the synthesis of IMP, which can be converted to all other purines. In the bacterium Escherichia coli IMP is synthesized from 5-amino-1-(5-phospho-β-D-ribosyl)imidazole in 6 steps (see inosine-5'-phosphate biosynthesis I). In eukaryotes the pathway consists of only 5 steps. The difference is in the first two steps, which are replaced in eukaryotes with a single reaction. The first 3 steps of this pathway are catalyzed in the yeast Saccharomyces cerevisiae by individual enzymes, while the last two steps are catalyzed by a single multifunctional enzyme|. Saccharomyces cerevisiae possesses two isozymes of the multifunctional enzyme, encoded by the ADE16 and ADE17 genes. While these isozymes are indistinguishable with respect to activity, cellular location and subunit structure, they do differ in expression levels, and Ade17 is the major isozyme, accounting for approximately 90% activity[PMID 10877846, 9143321].

Reactions in order:
1. 5-amino-1-(5-phospho-β-D-ribosyl)imidazole + CO2 <=> 2 H+ + 5-amino-1-(5-phospho-D-ribosyl)imidazole-4-carboxylate (EC 4.1.1.21; AIRCARBOXY-RXN)
   enzyme: phosphoribosylaminoimidazole carboxylase, encoded by Zm00035ab123870
2. ATP + 5-amino-1-(5-phospho-D-ribosyl)imidazole-4-carboxylate + L-aspartate => H+ + ADP + phosphate + 5'-phosphoribosyl-4-(N-succinocarboxamide)-5-aminoimidazole (EC 6.3.2.6; SAICARSYN-RXN)
   enzyme: phosphoribosylaminoimidazolesuccinocarboxamide synthase, encoded by Zm00035ab295840
3. 5'-phosphoribosyl-4-(N-succinocarboxamide)-5-aminoimidazole => fumarate + 5-amino-1-(5-phospho-D-ribosyl)imidazole-4-carboxamide (EC 4.3.2.2; AICARSYN-RXN)
   enzyme: adenylosuccinate lyase, encoded by Zm00035ab015570, Zm00035ab333020, Zm00035ab410500
4. an N10-formyltetrahydrofolate + 5-amino-1-(5-phospho-D-ribosyl)imidazole-4-carboxamide => a tetrahydrofolate + 5-formamido-1-(5-phospho-D-ribosyl)-imidazole-4-carboxamide (EC 2.1.2.3; AICARTRANSFORM-RXN)
   enzyme: phosphoribosylaminoimidazolecarboxamide formyltransferase, encoded by Zm00035ab072620, Zm00035ab348060, Zm00035ab382500, Zm00035ab429600
5. 5-formamido-1-(5-phospho-D-ribosyl)-imidazole-4-carboxamide => IMP + H2O (EC 3.5.4.10; IMPCYCLOHYDROLASE-RXN)
   enzyme: IMP cyclohydrolase, encoded by Zm00035ab072620, Zm00035ab348060, Zm00035ab382500, Zm00035ab429600

Genes (9): Zm00035ab123870, Zm00035ab295840, Zm00035ab015570, Zm00035ab333020, Zm00035ab410500, Zm00035ab072620, Zm00035ab348060, Zm00035ab382500, Zm00035ab429600
